One subsystem of Path2Models BMID000000141432, a genome-scale metabolic model of Cyanidioschyzon merolae strain 10D: 25 reactions and 42 genes.
The model assigns no subsystems; reactions are grouped by the KEGG pathway of their KEGG reaction, so a group may be only a fragment of its pathway. Arrows are two-way because the pipeline did not curate directions.

1. selenophosphate:O-phospho-L-seryl-tRNA(Sec) selenium transferase, EC 2.9.1.2
   selenophosphate + H2O + O-Phosphoseryl-tRNA(Sec) <=> 2 phosphate + L-selenocysteinyl-tRNA(Sec)  (intracellular)
   Genes: CYME_CME158C [CME158C]

2. 10-Formyltetrahydrofolate:L-methionyl-tRNA N-formyltransferase, EC 2.1.2.9
   (6S)-5,6,7,8-tetrahydrofolate + N-formylmethionyl-tRNA(fMet) <=> 10-formyltetrahydrofolate(2-) + Met-tRNA(Met)  (intracellular)
   Genes: CYME_CMG198C [CMG198C]

3. L-Methionine:tRNAMet ligase (AMP-forming), EC 6.1.1.10
   H(+) + diphosphate(3-) + AMP + Met-tRNA(Met) <=> ATP + L-methionine zwitterion + tRNA(Met)  (intracellular)
   Genes: CYME_CME015C [CME015C] or CYME_CMI094C [CMI094C]

4. L-Cysteine:tRNA(Cys) ligase (AMP-forming), EC 6.1.1.16
   H(+) + ATP + L-cysteine zwitterion + tRNA(Cys) <=> diphosphate(3-) + AMP + L-cysteinyl-tRNA(Cys)  (intracellular)
   Genes: CYME_CME037C [CME037C] or CYME_CMH090C [CMH090C]

5. L-glutamate:tRNA(Glu) ligase (AMP-forming), EC 6.1.1.17, 6.1.1.24
   ATP + L-glutamate + tRNA(Glu) <=> diphosphate(3-) + AMP + L-glutamyl-tRNA(Glu)  (intracellular)
   Genes: CYME_CMC083C [CMC083C] or CYME_CMS192C [CMS192C]

6. Glu-tRNA(Gln):L-glutamine amido-ligase(ADP-forming), EC 6.3.5.7
   H2O + ATP + L-glutamine zwitterion + L-glutamyl-tRNA(Glu) <=> 2 H(+) + ADP + L-glutamate + Gln-tRNA(Gln) + phosphate  (intracellular)
   Genes: CYME_CMF178C [CMF178C] or CYME_CMM318C [CMM318C]

7. L-Glutamine:tRNA(Gln) ligase (AMP-forming), EC 6.1.1.18
   H(+) + diphosphate(3-) + AMP + Gln-tRNA(Gln) <=> ATP + L-glutamine zwitterion + tRNA(Gln)  (intracellular)
   Genes: CYME_CMS289C [CMS289C]

8. Asp-tRNA(Asn):L-glutamine amido-ligase (ADP-forming), EC 6.3.5.6
   H2O + ATP + L-glutamine zwitterion + L-aspartyl-tRNA(Asn) <=> 2 H(+) + ADP + L-glutamate + Asn-tRNA(Asn) + phosphate  (intracellular)
   Genes: CYME_CMF178C [CMF178C] or CYME_CMM318C [CMM318C]

9. L-Asparagine:tRNA(Asn) ligase (AMP-forming), EC 6.1.1.22
   H(+) + diphosphate(3-) + AMP + Asn-tRNA(Asn) <=> L-asparagine zwitterion + ATP + tRNA(Asn)  (intracellular)
   Genes: CYME_CMM098C [CMM098C] or CYME_CMR205C [CMR205C]

10. L-Isoleucine:tRNA(Ile) ligase (AMP-forming), EC 6.1.1.5
   H(+) + diphosphate(3-) + AMP + L-isoleucyl-tRNA(Ile) <=> L-isoleucine zwitterion + ATP + tRNA(Ile)  (intracellular)
   Genes: CYME_CME047C [CME047C] or CYME_CMT280C [CMT280C]

11. L-Histidine:tRNA(His) ligase (AMP-forming), EC 6.1.1.21
   H(+) + diphosphate(3-) + AMP + L-histidyl-tRNA(His) <=> L-histidine zwitterion + ATP + tRNA(His)  (intracellular)
   Genes: CYME_CMJ047C [CMJ047C]

12. L-Phenylalanine:tRNA(Ala) ligase (AMP-forming), EC 6.1.1.20
   H(+) + diphosphate(3-) + AMP + L-phenylalanyl-tRNA(Phe) <=> ATP + tRNA(Phe) + L-phenylalanine  (intracellular)
   Genes: CYME_CMI295C [CMI295C] or CYME_CMJ128C [CMJ128C] or CYME_CMQ354C [CMQ354C]

13. L-Arginine:tRNA(Arg) ligase (AMP-forming), EC 6.1.1.19
   2 H(+) + diphosphate(3-) + AMP + Arg-tRNA(Arg) <=> ATP + L-argininium(1+) + tRNA(Arg)  (intracellular)
   Genes: CYME_CMN177C [CMN177C]

14. glycine:tRNA(Gly) ligase (AMP-forming), EC 6.1.1.14
   H(+) + diphosphate(3-) + AMP + glycyl-tRNA(Gly) <=> glycine + ATP + tRNA(Gly)  (intracellular)
   Genes: CYME_CMC037C [CMC037C] or CYME_CMC054C [CMC054C]

15. L-Aspartate:tRNA(Asp) ligase (AMP-forming), EC 6.1.1.12, 6.1.1.23
   ATP + L-aspartate(1-) + tRNA(Asp) <=> diphosphate(3-) + AMP + L-aspartyl-tRNA(Asn)  (intracellular)
   Genes: CYME_CMJ218C [CMJ218C] or CYME_CMK087C [CMK087C]

16. L-Serine:tRNA(Ser) ligase (AMP-forming), EC 6.1.1.11
   H(+) + diphosphate(3-) + AMP + L-seryl-tRNA(Ser) <=> ATP + L-serine + tRNA(Ser)  (intracellular)
   Genes: CYME_CMK097C [CMK097C] or CYME_CMN178C [CMN178C]

17. L-serine:tRNASec ligase (AMP-forming), EC 6.1.1.11
   H(+) + ATP + L-serine + tRNA(Sec) <=> diphosphate(3-) + AMP + L-seryl-tRNA(Sec)  (intracellular)
   Genes: CYME_CMK097C [CMK097C] or CYME_CMN178C [CMN178C]

18. L-Valine:tRNAVal ligase (AMP-forming), EC 6.1.1.9
   H(+) + diphosphate(3-) + AMP + L-valyl-tRNA(Val) <=> L-valine zwitterion + ATP + tRNA(Val)  (intracellular)
   Genes: CYME_CMP345C [CMP345C] or CMT275C

19. L-Alanine:tRNA(Ala) ligase (AMP-forming), EC 6.1.1.7
   H(+) + diphosphate(3-) + AMP + Ala-tRNA(Ala) <=> ATP + L-alanine zwitterion + tRNA(Ala)  (intracellular)
   Genes: CYME_CMG111C [CMG111C] or CYME_CMM314C [CMM314C]

20. L-Lysine:tRNALys ligase (AMP-forming), EC 6.1.1.6
   H(+) + ATP + L-lysinium(1+) + MNXM95609 <=> diphosphate(3-) + AMP + L-lysyl-tRNA(Lys)  (intracellular)
   Genes: CYME_CMM274C [CMM274C] or CYME_CMO044C [CMO044C]

21. L-Leucine:tRNA(Leu) ligase (AMP-forming), EC 6.1.1.4
   H(+) + diphosphate(3-) + AMP + Leu-tRNA(Leu) <=> L-leucine zwitterion + ATP + tRNA(Leu)  (intracellular)
   Genes: CYME_CMP205C [CMP205C] or CYME_CMQ336C [CMQ336C]

22. L-Threonine:tRNA(Thr) ligase (AMP-forming), EC 6.1.1.3
   H(+) + diphosphate(3-) + AMP + L-threonyl-tRNA(Thr) <=> L-threonine zwitterion + ATP + tRNA(Thr)  (intracellular)
   Genes: CYME_CMO098C [CMO098C] or CYME_CMS208C [CMS208C]

23. L-Tryptophan -tRNA(Trp) ligase (AMP-forming), EC 6.1.1.2
   H(+) + diphosphate(3-) + AMP + L-tryptophyl-tRNA(Trp) <=> ATP + tRNA(Trp) + L-tryptophan zwitterion  (intracellular)
   Genes: CMB010C or CYME_CMG043C [CMG043C]

24. L-Tyrosine:tRNA(Tyr) ligase (AMP-forming), EC 6.1.1.1
   H(+) + diphosphate(3-) + AMP + L-tyrosyl-tRNA(Tyr) <=> ATP + L-tyrosine zwitterion + tRNA(Tyr)  (intracellular)
   Genes: CYME_CMJ139C [CMJ139C] or CYME_CMQ275C [CMQ275C]

25. L-proline:tRNA(Pro) ligase (AMP-forming), EC 6.1.1.15
   H(+) + diphosphate(3-) + AMP + L-prolyl-tRNA(Pro) <=> L-proline + ATP + tRNA(Pro)  (intracellular)
   Genes: CYME_CMJ098C [CMJ098C] or CYME_CMS024C [CMS024C]

Genes: CYME_CME158C, CYME_CMG198C, CYME_CMC083C, CYME_CMS192C, CYME_CME047C, CYME_CMT280C, CYME_CMM098C, CYME_CMR205C, CYME_CMJ047C, CYME_CMI295C, CYME_CMJ128C, CYME_CMQ354C, CYME_CMN177C, CYME_CMS289C, CYME_CME037C, CYME_CMH090C, CYME_CMC037C, CYME_CMC054C, CYME_CMJ218C, CYME_CMK087C, CYME_CMK097C, CYME_CMN178C, CYME_CME015C, CYME_CMI094C, CYME_CMP345C, CMT275C, CYME_CMG111C, CYME_CMM314C, CYME_CMM274C, CYME_CMO044C, CYME_CMP205C, CYME_CMQ336C, CYME_CMO098C, CYME_CMS208C, CMB010C, CYME_CMG043C, CYME_CMJ139C, CYME_CMQ275C, CYME_CMJ098C, CYME_CMS024C, CYME_CMF178C, CYME_CMM318C

Subsystem: Aminoacyl-tRNA biosynthesis